Organism: Thermochaetoides thermophila DSM 1495. Proteins placed by automatic annotation (unreviewed entries).

Sub-pathway: (R)-lactate from methylglyoxal
Step 1 of 2: lactoylglutathione lyase (EC 4.4.1.5). Genes: CTHT_0043200 (G0SAR3)
  (R)-S-lactoylglutathione = methylglyoxal + glutathione [RHEA:19069]
Step 2 of 2: hydroxyacylglutathione hydrolase (EC 3.1.2.6). Genes: CTHT_0066070 (G0SGE8)
  an S-(2-hydroxyacyl)glutathione + H2O = a 2-hydroxy carboxylate + glutathione + H(+) [RHEA:21864]

Pathway: methylglyoxal degradation (secondary metabolite metabolism) in Thermochaetoides thermophila DSM 1495.
